MapMan bin: RNA biosynthesis > transcriptional regulation > GRF-GIF transcription factor complex > component GRF
Species: Hordeum vulgare
Database: MapMan bin assignment (PLAZA 5.0)
Identifier: 15.5.50.1
Parent bin: RNA biosynthesis > transcriptional regulation > GRF-GIF transcription factor complex

Genes assigned to this bin (13):
Horvu_MOREX_2H01G340100, Horvu_MOREX_2H01G576600, Horvu_MOREX_2H01G623700, Horvu_MOREX_4H01G022200, Horvu_MOREX_4H01G062600, Horvu_MOREX_4H01G225900, Horvu_MOREX_6H01G238200, Horvu_MOREX_6H01G392200, Horvu_MOREX_6H01G412900, Horvu_MOREX_6H01G413100, Horvu_MOREX_6H01G508700, Horvu_MOREX_7H01G043700, Horvu_MOREX_7H01G188300
